Erythritol degradation in Glacieibacterium frigidum

Class: Carbohydrate metabolism. Proteins placed by automatic annotation (unreviewed entries).

Member: L-erythrulose-1-phosphate isomerase (EC 5.3.1.33). Genes: tpiA (FMM06_11350, A0A552U7W1)
  L-erythrulose 1-phosphate = D-erythrulose 4-phosphate [RHEA:49588]
